Organism: Beta vulgaris subsp. vulgaris
Source: MapMan bin assignment (MapMan store resource 534)

Gamma-glutamyl:cysteine ligase (1):
bv5_122980_zgno

Synthetase (1):
bv4_083360_dwoa

MapMan bin: Redox homeostasis > glutathione-based redox regulation > glutathione biosynthesis
Identifier: 10.3.1
Parent bin: Redox homeostasis > glutathione-based redox regulation
Child terms with annotated genes: Redox homeostasis > glutathione-based redox regulation > glutathione biosynthesis > gamma-glutamyl:cysteine ligase (1); Redox homeostasis > glutathione-based redox regulation > glutathione biosynthesis > glutathione synthetase (GS) (1)
